Organism: Trichoderma reesei QM6a. Proteins placed by automatic annotation (unreviewed entries).

Sub-pathway: D-glucuronate from myo-inositol
Step 1 of 1: inositol oxygenase (EC 1.13.99.1). Genes: TRIREDRAFT_119790 (G0R8M5)
  myo-inositol + O2 = D-glucuronate + H2O + H(+) [RHEA:23696]

Pathway: myo-inositol degradation into D-glucuronate (polyol metabolism) in Trichoderma reesei QM6a.
